Protein pupylation in Amycolatopsis decaplanina DSM 44594

Class: Protein modification. Proteins placed by automatic annotation (unreviewed entries).

Other members. Genes: pafA (H074_38138, M2YR39)
